A KEGG organism pathway
Organism: Buttiauxella agrestis (Prokaryotes > Bacteria > Enterobacteria > Buttiauxella)
Genes are placed on KEGG's reference pathway by orthology. The organism may not use every step.
Only part of this genome's gene assignments is listed here.

Reactions:
3-[(3aS,4S,5R,7aS)-5-Hydroxy-7a-methyl-1-oxooctahydro-1H-inden-4-yl]-3-oxopropanoyl-CoA => Acetyl-CoA + (3aS,4S,5R,7aS)-5-Hydroxy-7a-methyl-1-oxooctahydro-1H-indene-4-carboxyl-CoA. 3-[(3aS,4S,5R,7aS)-5-Hydroxy-7a-methyl-1-oxooctahydro-1H-inden-4-yl]-3-oxopropanoyl-CoA + CoA <=> (3aS,4S,5R,7aS)-5-Hydroxy-7a-methyl-1-oxooctahydro-1H-indene-4-carboxyl-CoA + Acetyl-CoA (R13479, EC 2.3.1.16). Catalysed by acetyl-CoA acyltransferase: fadI (BADSM9389_12120), BADSM9389_39560.
9-Carboxy-6-methyl-3,7-dioxononanoyl-CoA => Acetyl-CoA + 7-Carboxy-4-methyl-5-oxoheptanoyl-CoA. 9-Carboxy-6-methyl-3,7-dioxononanoyl-CoA + CoA <=> 7-Carboxy-4-methyl-5-oxoheptanoyl-CoA + Acetyl-CoA (R13483, EC 2.3.1.16). Catalysed by acetyl-CoA acyltransferase: fadI, BADSM9389_39560.
3,24-Dioxocholest-4-en-26-oyl-CoA => Propanoyl-CoA + 3-Oxochol-4-en-24-oyl-CoA. 3,24-Dioxocholest-4-en-26-oyl-CoA + CoA <=> 3-Oxochol-4-en-24-oyl-CoA + Propanoyl-CoA (R13467, EC 2.3.1.16). Catalysed by acetyl-CoA acyltransferase: fadI, BADSM9389_39560.
3,22-Dioxochol-4-en-24-oyl-CoA => Acetyl-CoA + 3-Oxopregnene-20-carboxyl-CoA. 3,22-Dioxochol-4-en-24-oyl-CoA + CoA <=> 3-Oxopregnene-20-carboxyl-CoA + Acetyl-CoA (R13471, EC 2.3.1.16). Catalysed by acetyl-CoA acyltransferase: fadI, BADSM9389_39560.

The pathway described above: Steroid degradation - Buttiauxella agrestis
KEGG pathway bage00984
Class: Metabolism > Xenobiotics biodegradation and metabolism
